TRNA-queuosine biosynthesis in Pelistega europaea

Class: tRNA modification. Proteins placed by automatic annotation (unreviewed entries).

Member: tRNA-guanosine(34) preQ1 transglycosylase (EC 2.4.2.29). Genes: tgt (HKX40_01390, A0A7Y4P5J4)
  7-aminomethyl-7-carbaguanine + guanosine(34) in tRNA = 7-aminomethyl-7-carbaguanosine(34) in tRNA + guanine [RHEA:24104]
Member: S-adenosylmethionine:tRNA ribosyltransferase-isomerase (EC 2.4.99.17). Genes: queA (HKX40_01395, A0A7Y4P3T7)
  7-aminomethyl-7-carbaguanosine(34) in tRNA + S-adenosyl-L-methionine = epoxyqueuosine(34) in tRNA + adenine + L-methionine + 2 H(+) [RHEA:32155]
Member: epoxyqueuosine reductase (EC 1.17.99.6). Genes: queH (HKX40_05055, A0A7Y4L9N7)
  epoxyqueuosine(34) in tRNA + AH2 = queuosine(34) in tRNA + A + H2O [RHEA:32159]
